Vesicle trafficking > exocytic trafficking > exocytosis regulation
Triticum aestivum, MapMan bin assignment (PLAZA 5.0)

Identifier: 22.5.2
Parent bin: Vesicle trafficking > exocytic trafficking
Child terms with annotated genes: Vesicle trafficking > exocytic trafficking > exocytosis regulation > Exocyst-associated SCD complex (12); Vesicle trafficking > exocytic trafficking > exocytosis regulation > regulatory protein (SCAMP) (22); Vesicle trafficking > exocytic trafficking > exocytosis regulation > regulatory protein (NERD1) (5)

Vesicle trafficking > exocytic trafficking > exocytosis regulation > Exocyst-associated SCD complex (12):
LOC123061316 LOC123063202 LOC123180462 LOC123078440 LOC123080391 TraesCS1A03G0247600 LOC123072108 LOC123091555 LOC123088156 LOC123069976 LOC123086444 LOC123096507

Vesicle trafficking > exocytic trafficking > exocytosis regulation > regulatory protein (SCAMP) (22):
LOC100873138 LOC100873139 LOC100873149 LOC123044532 LOC123046602 LOC123054468 LOC123061603 LOC123062247 LOC123079377 LOC123103732 LOC123107049 LOC123120559 LOC123121507 LOC123128078 LOC123137867 LOC123145171 LOC123147210 LOC123159079 LOC123166104 LOC123182541 LOC123188244 LOC123190333

Vesicle trafficking > exocytic trafficking > exocytosis regulation > regulatory protein (NERD1) (5):
TraesCS7A03G1066200, LOC123135351, LOC123131549, LOC123142899, LOC123047379
